1,2-propanediol degradation in Sharpea porci

Class: Polyol metabolism. Proteins placed by automatic annotation (unreviewed entries).

Member: phosphate propanoyltransferase (EC 2.3.1.222). Genes: FYJ79_05760 (A0A844FSU9)
  propanoyl-CoA + phosphate = propanoyl phosphate + CoA [RHEA:28046]
